Hexose metabolism in Roseimaritima ulvae

Class: Carbohydrate metabolism. Proteins placed by automatic annotation (unreviewed entries).

Member: aldose 1-epimerase (EC 5.1.3.3). Genes: mro_1 (UC8_13990, A0A5B9QMU8), mro_2 (UC8_27280, A0A5B9R346)
  alpha-D-glucose = beta-D-glucose [RHEA:10264]
